Propanoate metabolism in Rikenella microfusus DSM 15922
Subsystem of AGORA2 Rikenella microfusus DSM 15922, a genome-scale metabolic model of Rikenella microfusus DSM 15922, version 2.01. It holds 5 reactions and 6 genes.

reaction | equation | compartment | EC | gene rule | PMID
Methylmalonyl-CoA mutase | Succinyl-CoA <=> (R)-methylmalonyl-CoA(5-) | cytosol | 5.4.99.2 | RIKMI_RS0104830 or scpA | -
methylmalonyl-CoA epimerase | (R)-methylmalonyl-CoA(5-) <=> (S)-methylmalonyl-CoA(5-) | cytosol | 5.1.99.1 | mce | -
2-Oxobutanoate formate lyase | 2-Oxobutanoate + CoA => Formate + Propanoyl-CoA | cytosol | 2.3.1.54 | RIKMI_RS13620 | -
Phosphate acetyltransferase | phosphate + Propanoyl-CoA => CoA + Propanoyl phosphate | cytosol | 2.3.1.8 | pta | -
Propionate kinase | ADP + Propanoyl phosphate <=> ATP + Propionate | cytosol | 2.7.2.1 | RIKMI_RS0101020 | -

Genes: mce, RIKMI_RS0104830, scpA, RIKMI_RS13620, RIKMI_RS0101020, pta